Heme O biosynthesis in Rubellimicrobium rubrum

Class: Porphyrin-containing compound metabolism. Proteins placed by automatic annotation (unreviewed entries).

Sub-pathway: heme O from protoheme
Step 1 of 1: heme o synthase (EC 2.5.1.141). Genes: ctaB (FHG66_15625, A0A5C4MPU0)
  heme b + (2E,6E)-farnesyl diphosphate + H2O = Fe(II)-heme o + diphosphate [RHEA:28070]
